Organism: Hymenobacter edaphi. Proteins placed by automatic annotation (unreviewed entries).

Sub-pathway: L-glutamate from L-proline
Step 2 of 2: L-glutamate gamma-semialdehyde dehydrogenase (EC 1.2.1.88). Genes: pruA (DLM85_19820, A0A328B8N9)
  L-glutamate 5-semialdehyde + NAD(+) + H2O = L-glutamate + NADH + 2 H(+) [RHEA:30235]

Pathway: L-proline degradation into L-glutamate (amino-acid degradation) in Hymenobacter edaphi.
